Beta-alanine metabolism in Ruminococcus faecis ERR1022432
Subsystem of AGORA2 Ruminococcus faecis ERR1022432, a genome-scale metabolic model of Ruminococcus faecis ERR1022432, version 2.01. It holds 4 reactions and 2 genes.

1. Aminobutyraldehyde Dehydrogenase (ABUTD), EC 1.2.1.-, 1.2.1.19, 1.2.1.3
   4-Aminobutanal + H2O + NAD+ → 4-Aminobutanoate + 2 H+ + NADH  (cytosol)
   Genes: ERR1022432.contigs.RAST.CDS.2675
   Rhea 19108; KEGG R02549; MetaNetX MNXR95191

2. 4-Aminobutyraldehyde:nad[c]+ oxidoreductase (ABUTR), EC 1.2.1.3
   4-Aminobutanal + H2O + NADP+ ⇌ 4-Aminobutanoate + 2 H+ + NADPH  (cytosol)
   Genes: ERR1022432.contigs.RAST.CDS.2675
   MetaNetX MNXR14923

3. Aspartate 1-Decarboxylase (ASP1DC), EC 4.1.1.11, 4.1.1.15
   L-aspartate + H+ → beta-alanine + CO2  (cytosol)
   Genes: ERR1022432.contigs.RAST.CDS.6811
   Rhea 19500; KEGG R00489; MetaNetX MNXR96077

4. Beta-Aminopropion Aldehyde:NAD+ Oxidoreductase (BAMPPALDOX)
   beta-Aminopropion aldehyde + H2O + NAD+ → beta-alanine + 2 H+ + NADH  (cytosol)
   Genes: ERR1022432.contigs.RAST.CDS.2675
   MetaNetX MNXR95891

Genes: ERR1022432.contigs.RAST.CDS.2675, ERR1022432.contigs.RAST.CDS.6811